creatinine degradation I

Organism: Ruegeria pomeroyi DSS-3
Source: RPOM246200Cyc 24.0 (computationally predicted pathway/genome database)

Reactions in order:
1. H2O + creatinine => creatine (EC 3.5.2.10; CREATININASE-RXN)
   no enzyme is linked to this step in the database
2. H2O + creatine => urea + sarcosine (EC 3.5.3.3; CREATINASE-RXN)
   enzyme: creatinase, encoded by SPO_RS16855
3. dioxygen + H2O + sarcosine => glycine + formaldehyde + hydrogen peroxide (EC 1.5.3.1; SARCOX-RXN)
   enzyme: sarcosine oxidase, encoded by SPO_RS11915; evidence: computational, PMID 15189570
4. sarcosine + H2O + an oxidized electron-transfer flavoprotein + H+ => glycine + formaldehyde + a reduced electron-transfer flavoprotein (EC 1.5.8.3; SARCOSINE-DEHYDROGENASE-RXN)
   enzyme: sarcosine dehydrogenase, encoded by SPO_RS17195; evidence: computational, PMID 15189570
   follows step 2

Genes (3): SPO_RS16855, SPO_RS11915, SPO_RS17195

Identifier: CRNFORCAT-PWY
Synonyms: creatinine catabolism
Pathway class: Creatinine Degradation
Evidence: computational
